Heme biosynthesis in Epidermidibacterium keratini EPI-7

Genome GCF_009834025.1 (Actinomycetota); 10 of 14 orthologous groups present.

- GlnS, Glutamyl-tRNA synthetase (COG0008; EC 6.1.1.17): EK0264_RS16880 (WP_159546913.1, 497 aa), EK0264_RS18625 (WP_159547210.1, 311 aa)
  tRNA(Glu) + L-glutamate + ATP = L-glutamyl-tRNA(Glu) + AMP + diphosphate
- HemA, Glutamyl-tRNA reductase (COG0373; EC 1.2.1.70): EK0264_RS05520 (WP_159543698.1, 437 aa)
  (S)-4-amino-5-oxopentanoate + tRNA(Glu) + NADP(+) = L-glutamyl-tRNA(Glu) + NADPH + H(+)
- HemL, Glutamate-1-semialdehyde aminotransferase (COG0001; EC 5.4.3.8): EK0264_RS02080 (WP_159542434.1, 418 aa), EK0264_RS05450 (WP_159543670.1, 440 aa)
  (S)-4-amino-5-oxopentanoate = 5-aminolevulinate
- HemB, Delta-aminolevulinic acid dehydratase (porphobilinogen synthase) (COG0113; EC 4.2.1.24): EK0264_RS05505 (WP_159543692.1, 328 aa)
  2 5-aminolevulinate = porphobilinogen + 2 H2O + H(+)
- HemC, Porphobilinogen deaminase (COG0181; EC 2.5.1.61): EK0264_RS05515 (WP_159543696.1, 312 aa)
  4 porphobilinogen + H2O = hydroxymethylbilane + 4 NH4(+)
- HemD, Uroporphyrinogen-III synthase (COG1587; EC 4.2.1.75): EK0264_RS05510 (WP_159543694.1, 518 aa), EK0264_RS14290 (WP_159546473.1, 375 aa)
  hydroxymethylbilane = uroporphyrinogen III + H2O
- HemE, Uroporphyrinogen-III decarboxylase (COG0407; EC 4.1.1.37): EK0264_RS17965 (WP_159547100.1, 366 aa)
  uroporphyrinogen III + 4 H(+) = coproporphyrinogen III + 4 CO2
- HemN, Coproporphyrinogen III oxidase, SAM-dependent (COG0635; EC 1.3.98.3): EK0264_RS02885 (WP_225984083.1, 408 aa)
  coproporphyrinogen III + 2 S-adenosyl-L-methionine = protoporphyrinogen IX + 2 5'-deoxyadenosine + 2 L-methionine + 2 CO2
- HemY, Protoporphyrinogen IX oxidase (COG1232; EC 1.3.3.4): EK0264_RS17970 (WP_159547101.1, 478 aa)
  protoporphyrinogen IX + 3 O2 = protoporphyrin IX + 3 H2O2
- HemH, Protoheme ferro-lyase (ferrochelatase) (COG0276; EC 4.99.1.1): EK0264_RS18675 (WP_225983990.1, 358 aa)
Not found in this genome: HemF (COG0408), FldA (COG0716), HemJ (COG1981), CysG2 (COG1648)
